Na+-translocating Fd:NADH oxidoreductase in Tepidibacter 8C15b

Genome GCF_934924865.1 (Clostridia); 6 of 6 orthologous groups present.

- RnfA, Na+-translocating ferredoxin:NAD+ oxidoreductase RNF, RnfA subunit (COG4657; EC 7.2.1.2): M2214_RS11770 (WP_248478313.1, 190 aa)
  2 reduced [2Fe-2S]-[ferredoxin] + Na(+)(in) + NAD(+) + H(+) = 2 oxidized [2Fe-2S]-[ferredoxin] + Na(+)(out) + NADH
- RnfB, Na+-translocating ferredoxin:NAD+ oxidoreductase RNF, RnfB subunit (COG2878; EC 7.2.1.2): M2214_RS10780 (WP_248477634.1, 627 aa), M2214_RS11765 (WP_248478311.1, 324 aa), M2214_RS14965 (WP_248480568.1, 597 aa)
  2 reduced [2Fe-2S]-[ferredoxin] + Na(+)(in) + NAD(+) + H(+) = 2 oxidized [2Fe-2S]-[ferredoxin] + Na(+)(out) + NADH
- RnfC, Na+-translocating ferredoxin:NAD+ oxidoreductase  RNF, RnfC subunit (COG4656; EC 7.2.1.2): M2214_RS10215 (WP_248477127.1, 442 aa), M2214_RS11790 (WP_248478336.1, 441 aa), M2214_RS12665 (WP_248479048.1, 427 aa), M2214_RS12705 (WP_248479083.1, 427 aa)
  2 reduced [2Fe-2S]-[ferredoxin] + Na(+)(in) + NAD(+) + H(+) = 2 oxidized [2Fe-2S]-[ferredoxin] + Na(+)(out) + NADH
- RnfD, Na+-translocating ferredoxin:NAD+ oxidoreductase  RNF, RnfD subunit (COG4658; EC 7.2.1.2): M2214_RS11785 (WP_248478327.1, 314 aa)
  2 reduced [2Fe-2S]-[ferredoxin] + Na(+)(in) + NAD(+) + H(+) = 2 oxidized [2Fe-2S]-[ferredoxin] + Na(+)(out) + NADH
- RnfE, Na+-translocating ferredoxin:NAD+ oxidoreductase  RNF, RnfE subunit (COG4660; EC 7.2.1.2): M2214_RS11775 (WP_248478322.1, 198 aa)
  2 reduced [2Fe-2S]-[ferredoxin] + Na(+)(in) + NAD(+) + H(+) = 2 oxidized [2Fe-2S]-[ferredoxin] + Na(+)(out) + NADH
- RnfG, Na+-translocating ferredoxin:NAD+ oxidoreductase RNF, RnfG subunit (COG4659; EC 7.2.1.2): M2214_RS07750 (WP_248484366.1, 407 aa), M2214_RS07810 (WP_248484381.1, 407 aa), M2214_RS11780 (WP_248478324.1, 185 aa)
  2 reduced [2Fe-2S]-[ferredoxin] + Na(+)(in) + NAD(+) + H(+) = 2 oxidized [2Fe-2S]-[ferredoxin] + Na(+)(out) + NADH
